# Carbon fixation in photosynthetic organisms - Agrobacterium vaccinii
KEGG pathway avq00710
Organism: Agrobacterium vaccinii (Prokaryotes > Bacteria > Alphaproteobacteria > Agrobacterium)
Derived from the reference map by orthology, which does not show that the pathway is active here.
Class: Metabolism > Energy metabolism

CAM (Crassulacean acid metabolism), light (module M00169, complete in this genome):
1) (S)-Malate <=> Pyruvate + CO2. (S)-Malate + NADP+ <=> Pyruvate + CO2 + NADPH + H+ (R00216, EC 1.1.1.40). Catalysed by malate dehydrogenase (oxaloacetate-decarboxylating)(NADP+): HRR99_08135, HRR99_21160.
2) Pyruvate => Phosphoenolpyruvate. ATP + Pyruvate + Orthophosphate <=> AMP + Phosphoenolpyruvate + Diphosphate (R00206, EC 2.7.9.1). Catalysed by pyruvate, orthophosphate dikinase: HRR99_02975.

Reductive pentose phosphate cycle (Calvin cycle) (module M00165, partly present):
1) CO2 + D-Ribulose 1,5-bisphosphate => 3-Phospho-D-glycerate. Reaction R00024. No gene is listed for this step.
2) 3-Phospho-D-glycerate => 3-Phospho-D-glyceroyl phosphate. ATP + 3-Phospho-D-glycerate <=> ADP + 3-Phospho-D-glyceroyl phosphate (R01512, EC 2.7.2.3). Catalysed by phosphoglycerate kinase: HRR99_11960.
3) 3-Phospho-D-glyceroyl phosphate => D-Glyceraldehyde 3-phosphate. D-Glyceraldehyde 3-phosphate + Orthophosphate + NAD+ <=> 3-Phospho-D-glyceroyl phosphate + NADH + H+ (R01061, EC 1.2.1.12). Catalysed by glyceraldehyde 3-phosphate dehydrogenase (phosphorylating): gap (HRR99_11940).
4) D-Glyceraldehyde 3-phosphate <=> Glycerone phosphate (R01015, EC 5.3.1.1). Catalysed by triosephosphate isomerase (TIM): HRR99_06590.
5) D-Glyceraldehyde 3-phosphate + Glycerone phosphate => D-Fructose 1,6-bisphosphate. D-Fructose 1,6-bisphosphate <=> Glycerone phosphate + D-Glyceraldehyde 3-phosphate (R01068, EC 4.1.2.13). Catalysed by fructose-bisphosphate aldolase, class I: HRR99_11975, HRR99_22530; fructose-bisphosphate aldolase, class II: HRR99_20170, HRR99_21930.
6) D-Fructose 1,6-bisphosphate => D-Fructose 6-phosphate. Reaction R00762. No gene is listed for this step.
7) D-Fructose 6-phosphate + D-Glyceraldehyde 3-phosphate <=> D-Erythrose 4-phosphate + D-Xylulose 5-phosphate (R01067, EC 2.2.1.1). Catalysed by transketolase: tkt (HRR99_11935), HRR99_19360, HRR99_19365.
8) D-Erythrose 4-phosphate + Glycerone phosphate => Sedoheptulose 1,7-bisphosphate. Sedoheptulose 1,7-bisphosphate <=> Glycerone phosphate + D-Erythrose 4-phosphate (R01829, EC 4.1.2.13). Catalysed by fructose-bisphosphate aldolase, class I: HRR99_11975, HRR99_22530; fructose-bisphosphate aldolase, class II: HRR99_20170, HRR99_21930.
9) From the product of step 7: D-Erythrose 4-phosphate + D-Fructose 6-phosphate => Sedoheptulose 7-phosphate + D-Glyceraldehyde 3-phosphate. Sedoheptulose 7-phosphate + D-Glyceraldehyde 3-phosphate <=> D-Erythrose 4-phosphate + D-Fructose 6-phosphate (R08575, EC 2.2.1.2). Catalysed by transaldolase: tal (HRR99_12680).
10) From the product of step 8: Sedoheptulose 1,7-bisphosphate => Sedoheptulose 7-phosphate. Reaction R01845. No gene is listed for this step.
11) Sedoheptulose 7-phosphate + D-Glyceraldehyde 3-phosphate <=> D-Ribose 5-phosphate + D-Xylulose 5-phosphate (R01641, EC 2.2.1.1). Catalysed by transketolase: tkt, HRR99_19360, HRR99_19365.
12) D-Ribose 5-phosphate <=> D-Ribulose 5-phosphate (R01056, EC 5.3.1.6). Catalysed by ribose 5-phosphate isomerase A: rpiA (HRR99_08245).
13) From the product of step 11: D-Xylulose 5-phosphate => D-Ribulose 5-phosphate. D-Ribulose 5-phosphate <=> D-Xylulose 5-phosphate (R01529, EC 5.1.3.1). Catalysed by ribulose-phosphate 3-epimerase: HRR99_08545.
14) D-Ribulose 5-phosphate => D-Ribulose 1,5-bisphosphate. Reaction R01523. No gene is listed for this step.

Further reactions:
- Oxaloacetate => (S)-Malate. (S)-Malate + NAD+ <=> Oxaloacetate + NADH + H+ (R00342, EC 1.1.1.37). Catalysed by malate dehydrogenase: mdh (HRR99_13550).
- Oxaloacetate => Phosphoenolpyruvate. ATP + Oxaloacetate <=> ADP + Phosphoenolpyruvate + CO2 (R00341, EC 4.1.1.49). Catalysed by phosphoenolpyruvate carboxykinase (ATP): HRR99_14620.

Modules complete in this genome:
- CAM (Crassulacean acid metabolism), light (M00169)
